Lysine metabolism in Microbacterium luticocti DSM 19459
Subsystem of EMBL GEMs Microbacterium luticocti DSM 19459, a genome-scale metabolic model of Microbacterium luticocti DSM 19459. It holds 6 reactions and 6 genes.
The model file names no subsystems; reactions are grouped by the subsystem or pathway that their identifiers have in BiGG, VMH, KEGG or MetaCyc, so a group may be only a fragment of its pathway.

- L-Lysine + O2 -> CO2 + H+ + H2O + 5-Aminopentanamide in the cytosol. Lysine oxygenase (EC 1.13.12.2), no gene assigned.
- H2O + 5-Aminopentanamide -> 5-Aminopentanoate + Ammonia in the cytosol. APENTAMAH (EC 3.5.1.30), encoded by WP_029144650.1.
- 2-Oxoglutarate + 5-Aminopentanoate <-> L-Glutamate + 5-Oxopentanoate in the cytosol. 5-aminopentanoate:2-oxoglutarate aminotransferase (EC 2.6.1.48), encoded by WP_029145589.1.
- H2O + NAD+ + 5-Oxopentanoate -> 2 H+ + NADH + Glutarate in the cytosol. Glutarate-semialdehyde:NAD+ oxidoreductase (EC 1.2.1.20), encoded by WP_029145817.1 or WP_029145818.1 or WP_029146526.1.
- ATP + CoA + Glutarate -> ADP + Phosphate + Glutaryl-CoA in the cytosol. Glutaryl-CoA synthetase (EC 6.2.1.6), no gene assigned.
- FAD + H+ + Glutaryl-CoA -> Crotonoyl-CoA + CO2 + FADH2 in the cytosol. Glutaryl-CoA dehydrogenase (citosol) (EC 1.3.99.7), encoded by WP_084516222.1.